One subsystem of 9305 (GEMsforTrophicLevels), a genome-scale metabolic model of Sarcophilus harrisii: 30 reactions and 27 genes.

1. HMR_4351, EC 5.3.1.6
   ribose-5-phosphate <-> ribulose-5-phosphate  (endoplasmic reticulum)
   Genes: RPIA
   Evidence: PMID 14690456, 14988808, 15234337, 2843500

2. HMR_4354, EC 5.4.2.2, 5.4.2.7
   ribose-1-phosphate <-> ribose-5-phosphate  (cytosol)
   Genes: PGM2 or PGM1
   Evidence: PMID 14953458, 3023765, 5769188, 8050998

3. HMR_4052, EC 2.7.6.1
   ATP + ribose-5-phosphate -> AMP + H+ + PRPP  (cytosol)
   Genes: LOC100928760 or PRPS2
   Evidence: PMID 11101685, 7572345

4. HMR_4350, EC 2.7.1.15
   ADP + H+ + ribose-5-phosphate <-> ATP + ribose  (cytosol)
   Genes: BABAM2 or RBKS
   Evidence: PMID 13295274, 17618002

5. HMR_4841, EC 1.2.1.5
   H+ + NADH + ribose <-> NAD+ + ribitol  (cytosol)
   Genes: ALDH3A1 or ALDH1A3 or ALDH3B1 or LOC100933346 or ENSSHAG00000031826
   Evidence: PMID 15234337

6. HMR_4352, EC 5.3.1.6
   ribose-5-phosphate <-> ribulose-5-phosphate  (cytosol)
   Genes: RPIA
   Evidence: PMID 14690456, 14988808, 15234337, 2843500

7. HMR_4477, EC 5.1.3.1
   D-xylulose-5-phosphate <-> ribulose-5-phosphate  (cytosol)
   Genes: ENSSHAG00000020581
   Evidence: PMID 15234337, 234468, 2843500

8. Ribulose 5-Phosphate 3-Epimerase, EC 5.1.3.1
   2 ribulose-5-phosphate <-> 2 D-xylulose-5-phosphate  (cytosol)
   Genes: ENSSHAG00000020581
   Evidence: PMID 4382012, 13575411

9. HMR_4404, EC 2.2.1.1
   D-xylulose-5-phosphate + erythrose-4-phosphate <-> fructose-6-phosphate + GAP  (cytosol)
   Genes: TKTL1 or TKT
   Evidence: PMID 234468, 2495942, 2843500, 3089282, 5141430, 7115375, 7154948, 9924800

10. HMR_4565, EC 2.2.1.2
   GAP + sedoheptulose-7-phosphate <-> erythrose-4-phosphate + fructose-6-phosphate  (cytosol)
   Genes: TALDO1
   Evidence: PMID 8549825

11. HMR_4398, EC 4.1.2.4
   2-deoxy-D-ribose-5-phosphate <-> acetaldehyde + GAP  (cytosol)
   Genes: DERA
   Evidence: PMID 4989681, 9226884

12. HMR_4501, EC 2.2.1.1
   D-xylulose-5-phosphate + ribose-5-phosphate <-> GAP + sedoheptulose-7-phosphate  (cytosol)
   Genes: TKTL1 or TKT
   Evidence: PMID 13385248, 2495942

13. HMR_4567, EC 2.7.1.11
   ADP + H+ + sedoheptulose-1,7-bisphosphate <-> ATP + sedoheptulose-7-phosphate  (cytosol)
   Genes: PFKL or PFKP or PFKM
   Evidence: PMID 4084320, 4272358

14. HMR_4568, EC 2.7.1.11
   H+ + sedoheptulose-1,7-bisphosphate + UDP <-> sedoheptulose-7-phosphate + UTP  (cytosol)
   Genes: PFKL or PFKP or PFKM
   Evidence: PMID 11945275

15. HMR_9799, EC 2.7.1.14
   ATP + sedoheptulose <-> ADP + H+ + sedoheptulose-7-phosphate  (cytosol)
   Genes: SHPK

16. HMR_9800, EC 2.7.1.3
   ATP + sedoheptulose <-> ADP + H+ + sedoheptulose-1-phosphate  (cytosol)
   Genes: KHK

17. HMR_4710, EC 5.4.2.7
   2-deoxy-D-ribose-1-phosphate <-> 2-deoxy-D-ribose-5-phosphate  (cytosol)
   Genes: PGM2
   Evidence: PMID 3023765

18. HMR_8074, EC 2.7.1.15
   ATP + deoxyribose -> 2-deoxy-D-ribose-5-phosphate + ADP + H+  (cytosol)
   Genes: BABAM2 or RBKS

19. L-Arabinitol 4-Dehydrogenase, EC 3.1.1.4
   NAD+ + D-Arabitol <-> H+ + L-xylulose + NADH  (cytosol)
   Evidence: PMID 16435225

20. Hydrolysis of Glycylphenylalanine, EC 3.4.11.2, 3.4.13
   H2O + Glycyl-Phenylalanine <-> glycine + phenylalanine  (cytosol)

21. HMR_4304, EC 1.1.1.49
   glucose-6-phosphate + NADP+ -> glucono-1,5-lactone-6-phosphate + H+ + NADPH  (endoplasmic reticulum)
   Genes: G6PD
   Evidence: PMID 15774558, 16756494, 2753047, 4169027

22. HMR_4623, EC 3.1.1.31
   glucono-1,5-lactone-6-phosphate + H2O -> 6-phospho-D-gluconate + H+  (endoplasmic reticulum)
   Genes: H6PD
   Evidence: PMID 3858849, 3932573, 6852020, 971315

23. HMR_4473, EC 1.1.1.44
   6-phospho-D-gluconate + NADP+ -> CO2 + NADPH + ribulose-5-phosphate  (endoplasmic reticulum)
   Genes: PGD
   Evidence: PMID 12398160, 1504088, 15558954, 16756494, 2753047, 3943305, 6212636, 7194116, 7225115, 7623792

24. HMR_8653, EC 3.1.1.31
   glucono-1,5-lactone-6-phosphate + H+ + NADH <-> glucose-6-phosphate + NAD+  (endoplasmic reticulum)
   Genes: H6PD

25. HMR_4306, EC 1.1.1.49
   glucono-1,5-lactone-6-phosphate + H+ + NADPH <-> glucose-6-phosphate + NADP+  (cytosol)
   Genes: G6PD
   Evidence: PMID 15774558, 16756494, 2753047, 4169027

26. Glucose 6-Phosphate Dehydrogenase
   3 glucose-6-phosphate + 3 NADP+ -> 3 glucono-1,5-lactone-6-phosphate + 3 H+ + 3 NADPH  (cytosol)
   Genes: G6PD
   Evidence: PMID 4382012, 13575411

27. HMR_4625, EC 3.1.1.31
   glucono-1,5-lactone-6-phosphate + H2O -> 6-phospho-D-gluconate + H+  (cytosol)
   Genes: H6PD
   Evidence: PMID 3858849, 3932573, 6852020, 971315

28. HMR_4474, EC 1.1.1.44
   6-phospho-D-gluconate + NADP+ -> CO2 + NADPH + ribulose-5-phosphate  (cytosol)
   Genes: PGD
   Evidence: PMID 12398160, 1504088, 15558954, 16756494, 2753047, 3943305, 6212636, 7194116, 7225115, 7623792

29. HMR_4476, EC 2.3.1.57
   6-phospho-D-gluconate + ADP + H+ <-> ATP + D-gluconic acid  (cytosol)
   Genes: SAT1 or SAT2
   Evidence: PMID 10978316

30. Phosphogluconate Dehydrogenase, EC 1.1.1.44
   3 6-phospho-D-gluconate + 3 NADP+ -> 3 CO2 + 3 NADPH + 3 ribulose-5-phosphate  (cytosol)
   Genes: PGD
   Evidence: PMID 4382012, 13575411

Subsystem: Pentose phosphate pathway